Gut microbiome atlas model msp_1017: genome-scale metabolic model of unclassified Agathobaculum (metagenomic species pangenome msp_1017)
An automatically built model of a metagenomic species pangenome from the Human Gut Microbiome Atlas. It has no gene rules.

The model has 1416 reactions, 1405 metabolites and 0 genes. Metabolites by compartment: cytosol 1263, boundary 141, extracellularC 1.
The model file names no subsystems; reactions are grouped by the subsystem or pathway that their identifiers have in BiGG, VMH, KEGG or MetaCyc, so a group may be only a fragment of its pathway.

Subsystems (reactions, genes):
- Reactions with no subsystem: 361, 0
- Transport: 152, 0
- Exchange and demand reactions: 132, 0
- Purine metabolism: 63, 0
- Pyrimidine metabolism: 44, 0
- Fatty acid biosynthesis: 35, 0
- Porphyrin and chlorophyll metabolism: 31, 0
- Cysteine and methionine metabolism: 22, 0
- Glycolysis / Gluconeogenesis: 21, 0
- Arginine and proline metabolism: 20, 0
- Starch and sucrose metabolism: 19, 0
- Amino sugar and nucleotide sugar metabolism: 18, 0
- Galactose metabolism: 16, 0
- Phenylalanine, tyrosine and tryptophan biosynthesis: 16, 0
- Aminoacyl-tRNA biosynthesis: 16, 0
- Alanine, aspartate and glutamate metabolism: 14, 0
- Fructose and mannose metabolism: 14, 0
- Glycine, serine and threonine metabolism: 13, 0
- Phenylalanine metabolism: 13, 0
- Glycerolipid metabolism: 13, 0
- Terpenoid backbone biosynthesis: 13, 0
- Pantothenate and CoA biosynthesis: 12, 0
- Nicotinate and nicotinamide metabolism: 12, 0
- Lysine biosynthesis: 12, 0
- Valine, leucine and isoleucine biosynthesis: 12, 0
- Pentose phosphate pathway: 12, 0
- Pentose and glucuronate interconversions: 12, 0
- Fatty Acid Degradation: 11, 0
- Drug metabolism - other enzymes: 11, 0
- Riboflavin metabolism: 10, 0
- Thiamine metabolism: 10, 0
- Propanoate metabolism: 10, 0
- Valine, leucine and isoleucine degradation: 10, 0
- Pyruvate metabolism: 9, 0
- One carbon pool by folate: 9, 0
- Peptidoglycan biosynthesis: 9, 0
- Glyoxylate and dicarboxylate metabolism: 8, 0
- Glycerophospholipid metabolism: 8, 0
- Vitamin B6 metabolism: 7, 0
- Citrate cycle (TCA cycle): 7, 0
- Tryptophan metabolism: 7, 0
- Histidine metabolism: 7, 0
- Streptomycin biosynthesis: 6, 0
- Methane metabolism: 6, 0
- Butanoate metabolism: 6, 0
- Inositol phosphate metabolism: 6, 0
- Nitrogen metabolism: 5, 0
- Folate biosynthesis: 5, 0
- Tyrosine metabolism: 5, 0
- Cyanoamino acid metabolism: 5, 0
- Ascorbate and aldarate metabolism: 5, 0
- Aminobenzoate degradation: 5, 0
- Sphingolipid metabolism: 4, 0
- Primary bile acid biosynthesis: 4, 0
- Steroid hormone biosynthesis: 4, 0
- Styrene degradation: 4, 0
- beta-Alanine metabolism: 3, 0
- D-Alanine metabolism: 3, 0
- Lysine degradation: 3, 0
- Glutathione metabolism: 3, 0
- Ubiquinone and other terpenoid-quinone biosynthesis: 3, 0
- Carbon fixation in photosynthetic organisms: 3, 0
- Benzoate degradation: 3, 0
- Selenocompound metabolism: 3, 0
- D-Arginine and D-ornithine metabolism: 3, 0
- alpha-Linolenic acid metabolism: 3, 0
- Nitrotoluene degradation: 3, 0
- Taurine and hypotaurine metabolism: 2, 0
- Synthesis and degradation of ketone bodies: 2, 0
- Fatty acid elongation: 2, 0
- L-idonate degradation: 2, 0
- C5-Branched dibasic acid metabolism: 2, 0
- Phosphonate and phosphinate metabolism: 2, 0
- D-Glutamine and D-glutamate metabolism: 2, 0
- Butirosin and neomycin biosynthesis: 2, 0
- Naphthalene degradation: 2, 0
- adenosylcobalamin biosynthesis II (aerobic): 2, 0
- Biosynthesis of unsaturated fatty acids: 2, 0
- Chloroalkane and chloroalkene degradation: 2, 0
- (aminomethyl)phosphonate degradation: 1, 0
- pyruvate fermentation to acetate and lactate I: 1, 0
- Sulfur metabolism: 1, 0
- S-methyl-5-thio-alpha-D-ribose 1-phosphate degradation II: 1, 0
- sorbitol biosynthesis II: 1, 0
- glycerol degradation V: 1, 0
- 4-hydroxyphenylacetate degradation: 1, 0
- sedoheptulose bisphosphate bypass: 1, 0
- L-lysine biosynthesis I: 1, 0
- Furfural degradation: 1, 0
- superpathway of seleno-compound metabolism: 1, 0
- lactose degradation II: 1, 0
- Phenylpropanoid biosynthesis: 1, 0
- Polycyclic aromatic hydrocarbon degradation: 1, 0
- poly(ribitol phosphate) wall teichoic acid biosynthesis I (B. subtilis): 1, 0
- acetyl-CoA fermentation to butanoate II: 1, 0
- Biosynthesis of ansamycins: 1, 0
- Caprolactam degradation: 1, 0
- Metabolism of xenobiotics by cytochrome P450: 1, 0
- colanic acid building blocks biosynthesis: 1, 0
- glycine betaine biosynthesis IV (from glycine): 1, 0
- oxalate degradation II: 1, 0
- N-Glycan biosynthesis: 1, 0
- S-adenosyl-L-methionine cycle I: 1, 0
- Ether lipid metabolism: 1, 0
- Glycosphingolipid biosynthesis - ganglio series: 1, 0
- Penicillin and cephalosporin biosynthesis: 1, 0
- UREA CYCLE: 1, 0
- vancomycin resistance I: 1, 0
- enterobacterial common antigen biosynthesis: 1, 0
- superpathway of fatty acid biosynthesis II (plant): 1, 0
- superpathway of branched chain amino acid biosynthesis: 1, 0
- superpathway of phospholipid biosynthesis I (bacteria): 1, 0
- 1,5-anhydrofructose degradation: 1, 0
- Drug metabolism - cytochrome P450: 1, 0
- Polyketide sugar unit biosynthesis: 1, 0
- ATP biosynthesis: 1, 0
- L-leucine degradation I: 1, 0

Biomass reaction Biomass_Bacteria: 54.613 H2O + 59.98 ATP + 0.001787 NAD + 4.5e-05 NADH + 0.000335 NADPH + 0.000112 NADP + 0.000168 CoA + 0.01128 NH3 + 0.000223 FAD + 0.000223 Pyridoxal phosphate + 0.000223 S-Adenosyl-L-methionine + 0.000279 Acetyl-CoA + 0.2557 L-Glutamate + 0.000223 Heme + 0.003008 Mn2+ + 0.5953 Glycine + 0.003008 Zn2+ + 0.4991 L-Alanine + 0.2091 GTP + 0.3334 L-Lysine + 0.2342 L-Aspartate + 0.000223 GSH + 0.00376 Sulfate + 0.2874 L-Arginine + 0.1298 CTP + 0.2557 L-Glutamine + 0.2097 L-Serine + 0.000223 TPP + 0.003008 Cu2+ + 0.1493 L-Methionine + 0.1401 UTP + 0.004512 Ca2+ + 0.05523 L-Tryptophan + 0.18 L-Phenylalanine + 0.134 L-Tyrosine + 3.1e-05 Malonyl-CoA + 9.8e-05 Succinyl-CoA + 0.08899 L-Cysteine + 0.000223 Tetrahydrofolate + 0.004512 Cl- + 0.4378 L-Leucine + 0.02481 dATP + 0.03327 Putrescine + 0.0921 L-Histidine + 0.000223 5-10-Methylenetetrahydrofolate + 0.2148 L-Proline + 0.2342 L-Asparagine + 0.003008 Co2+ + 0.4119 L-Valine + 0.2465 L-Threonine + 0.000223 10-Formyltetrahydrofolate + 0.000223 Chorismate + 0.000223 Riboflavin + 0.02561 dGTP + 0.007519 Mg + 0.006744 Spermidine + 0.2823 L-Isoleucine + 0.000223 5-Methyltetrahydrofolate + 0.02561 dCTP + 0.02481 TTP + 0.000223 Siroheme + 5.5e-05 Bactoprenyl diphosphate + 0.006767 Fe2+ + 0.006767 fe3 + 0.001345 two linked disacharide tripeptide murein units (uncrosslinked, middle of chain) + 0.000605 two disacharide linked murein units, tripeptide crosslinked tetrapeptide (A2pm->D-ala) (middle of chain) + 0.005381 two linked disacharide tetrapeptide murein units (uncrosslinked, middle of chain) + 0.005448 two disacharide linked murein units, tetrapeptide corsslinked tetrapeptide (A2pm->D-ala) (middle of chain) + 0.000673 three disacharide linked murein units (tetrapeptide crosslinked tetrapeptide (A2pm->D-ala) & tetrapeptide corsslinked tetrapeptide (A2pm->D-ala)) (middle of chain) => 59.81 ADP + 58.8062 Phosphate + 0.7498 PPi + 59.81 H+ + Biomass